Gut microbiome atlas model msp_1472c: Peptidoglycan biosynthesis
Organism: unclassified Paraeggerthella (metagenomic species pangenome msp_1472c)
7 reactions.
The model file names no subsystems; reactions are grouped by the subsystem or pathway that their identifiers have in BiGG, VMH, KEGG or MetaCyc, so a group may be only a fragment of its pathway.

1. UDP-N-acetylmuramoyl-L-alanyl-D-glutamyl-L-lysine:alanyl-D-alanine (rxn03140), EC 6.3.2.10
   ATP + Ala-Ala + UDP-N-acetylmuramoyl-L-alanyl-D-glutamyl-L-lysine => ADP + Phosphate + H+ + UDP-N-acetylmuramoyl-L-alanyl-D-glutamyl-L-lysyl-D-alanyl-D-alanine  (cytosol)

2. UDP-N-acetylmuramoyl-L-alanyl-D-glutamyl-L-lysine:alanyl-D-alanine (rxn03141), EC 6.3.2.10
   ATP + Ala-Ala + UDP-N-acetylmuramoyl-L-alanyl-gamma-D-glutamyl-L-lysine => ADP + Phosphate + H+ + UDPMurAc(oyl-L-Ala-D-gamma-Glu-L-Lys-D-Ala-D-Ala)  (cytosol)

3. UDPMurAc(oyl-L-Ala-D-gamma-Glu-L-Lys-D-Ala-D-Ala):undecaprenyl- (rxn03903), EC 2.7.8.13
   Undecaprenylphosphate + UDPMurAc(oyl-L-Ala-D-gamma-Glu-L-Lys-D-Ala-D-Ala) <=> UMP + MurAc(oyl-L-Ala-D-gamma-Glu-L-Lys-D-Ala-D-Ala)-diphospho- undecaprenol  (cytosol)

4. UDPMurAc(oyl-L-Ala-D-gamma-Glu-L-Lys-D-Ala-D-Ala):undecaprenyl- (rxn03904), EC 2.7.8.13
   Undecaprenylphosphate + UDP-N-acetylmuramoyl-L-alanyl-D-glutamyl-6-carboxy-L-lysyl-D-alanyl- D-alanine <=> UMP + Undecaprenyl-diphospho-N-acetylmuramoyl-L-alanyl-D-glutamyl-meso-2-6-diaminopimeloyl-D-alanyl-D-alanine  (cytosol)

5. UDP-N-acetylglucosamine-N-acetylmuramyl-(pentapeptide)pyrophosphoryl-undecaprenol N-acetylglucosamine transferase (rxn03408), EC 2.4.1.227
   UDP-N-acetylglucosamine + Undecaprenyl-diphospho-N-acetylmuramoyl-L-alanyl-D-glutamyl-meso-2-6-diaminopimeloyl-D-alanyl-D-alanine <=> UDP + Undecaprenyl-diphospho-N-acetylmuramoyl--N-acetylglucosamine-L-ala-D-glu-meso-2-6-diaminopimeloyl-D-ala-D-ala  (cytosol)

6. Undecaprenyl-diphospho-N-acetylmuramoyl-(N-acetylglucosamine)- (rxn03407), EC 6.3.1.2
   ATP + NH3 + Undecaprenyl-diphospho-N-acetylmuramoyl-(N-acetylglucosamine)-L-alanyl-gamma-D-glutamyl-L-lysyl-D-alanyl-D-alanine => ADP + Phosphate + H+ + Undecaprenyl-diphospho-N-acetylmuramoyl-(N-acetylglucosamine)-L-alanyl-D-isoglutaminyl-L-lysyl-D-alanyl-D-alanine  (cytosol)

7. Undecaprenyl-diphosphate phosphohydrolase (rxn03901), EC 3.6.1.27
   H2O + Bactoprenyl diphosphate => Phosphate + H+ + Undecaprenylphosphate  (cytosol)